Two-component system - Acidithiobacillus thiooxidans
KEGG pathway atx02020
Organism: Acidithiobacillus thiooxidans (Prokaryotes > Bacteria > other Pseudomonadota > Acidithiobacillus)
Derived from the reference map by orthology, which does not show that the pathway is active here.
Class: Environmental Information Processing > Signal transduction

Two-component signal transduction systems enable bacteria to sense, respond, and adapt to changes in their environment or in their intracellular state. Each two-component system consists of a sensor protein-histidine kinase (HK) and a response regulator (RR). In the prototypical two-component pathway, the sensor HK phosphorylates its own conserved His residue in response to a signal(s) in the environment. Subsequently, the phosphoryl group of HK is transferred onto a specific Asp residue on the RR. The activated RR can then effect changes in cellular physiology, often by regulating gene expression. Two-component pathways thus often enable cells to sense and respond to stimuli by inducing changes in transcription.

## Interactions and regulation (reference wiring, genes placed by orthology)
- Key: -> activation, -| inhibition, => induced expression, =| repressed expression, --- binding, -+- dissociation, ..> indirect effect, -/- lost interaction, ... state change.
- Orthophosphate is linked to phoR (relation type not given)
- phoR -> phoB (phosphorylation)
- Potassium cation is linked to envZ (relation type not given)
- envZ -> ompR (phosphorylation)
- Copper is linked to czcS (relation type not given)
- czcS -> czcR (phosphorylation)
- czcR => cusB; cusA
- glnD -> glnB
- glnB -> glnL
- glnL -> glnG (phosphorylation)
- glnG => glnA
- Zinc cation/Lead is linked to zraS (relation type not given)
- Nitrogen is linked to glnL and ntrY (relation type not given)
- ntrY -> ntrX (phosphorylation)
- pilS -> the complex of pilR + rpoN (phosphorylation)
- the complex of pilR + rpoN => fimA/GCD22_02836 [pilA]/GCD22_01671 [pilA]
- Hydrogen is linked to the complex of hydA + unknown (relation type not given)
- qseE/glrK -> the complex of glrR + rpoN (phosphorylation)
- the complex of cheA + GCD22_01185 [mcp] -> cheY; cheB3; cheV (phosphorylation)
- cheB3 -| GCD22_01185 [mcp] (demethylation)
- anfA => atoS
- atoS -> zraR (phosphorylation)
- rpoN => atoS

## Genes
- phoR (GCD22_02141): phosphate regulon sensor histidine kinase PhoR [K07636; EC 2.7.13.3]
- phoB (GCD22_03020): transcriptional regulator [K07657]
- phoB (GCD22_02142): DNA-binding response regulator [K07657]
- GCD22_03028: phosphodiesterase [K01113; EC 3.1.3.1]
- pstS1 (GCD22_01138): phosphate ABC transporter substrate-binding protein PstS [K02040]
- envZ (GCD22_03030): two-component sensor histidine kinase [K07638; EC 2.7.13.3]
- envZ (GCD22_03596): ATP-binding protein [K07638; EC 2.7.13.3]
- envZ (GCD22_03654): two-component sensor histidine kinase [K07638; EC 2.7.13.3]
- ompR (GCD22_03031): DNA-binding response regulator [K07659]
- ompR (GCD22_03595): DNA-binding response regulator [K07659]
- ompR (GCD22_03655): DNA-binding response regulator [K07659]
- mucD (GCD22_03508): serine protease [K04771; EC 3.4.21.107]
- czcS (GCD22_02928): two-component sensor histidine kinase [K07644; EC 2.7.13.3]
- czcR (GCD22_02927): DNA-binding response regulator [K07665]
- cusB (GCD22_00102): efflux transporter periplasmic adaptor subunit [K07798]
- cusA (GCD22_00103): cation transporter [K07787]
- GCD22_01216: hypothetical protein [K02406]
- fla (GCD22_01218): flagellar protein FlaB [K02406]
- fliA (GCD22_01245): RNA polymerase sigma factor [K02405]
- motA (GCD22_01246): flagellar motor protein [K02556]
- motA (GCD22_01253): flagellar motor protein MotA [K02556]
- dnaA (GCD22_00001): chromosomal replication initiation protein DnaA [K02313]
- narG (GCD22_02674): nitrate reductase subunit alpha [K00370; EC 1.7.5.1, 1.7.99.-]
- narG (GCD22_01553): nitrate reductase subunit alpha [K00370; EC 1.7.5.1, 1.7.99.-]
- narY (GCD22_02675): nitrate reductase subunit beta [K00371; EC 1.7.5.1, 1.7.99.-]
- narY (GCD22_01554): nitrate reductase subunit beta [K00371; EC 1.7.5.1, 1.7.99.-]
- narI (GCD22_02676): nitrate reductase [K00374; EC 1.7.5.1, 1.7.99.-]
- narI (GCD22_01556): nitrate reductase [K00374; EC 1.7.5.1, 1.7.99.-]
- narX (GCD22_01555): nitrate reductase molybdenum cofactor assembly chaperone [K00373]
- csrA (GCD22_01197): carbon storage regulator [K03563]
- fad6 (GCD22_01405): fatty acid desaturase [K10255; EC 1.14.19.23, 1.14.19.45]
- GCD22_03454: Flp pilus assembly protein CpaB [K02279]
- GCD22_03456: hypothetical protein [K02283; EC 7.4.2.8]
- GCD22_01875: hypothetical protein [K02283; EC 7.4.2.8]
- GCD22_03444: secretion system protein [K12510]
- GCD22_03443: secretion system protein [K12511]
- glnD (GCD22_01266): bifunctional uridylyltransferase/uridylyl-removing protein [K00990; EC 2.7.7.59]
- glnB (GCD22_00521): nitrogen regulatory protein P-II [K04751]
- glnL (GCD22_03478): PAS domain-containing sensor histidine kinase [K07708; EC 2.7.13.3]
- glnG (GCD22_03477): nitrogen regulation protein NR(I) [K07712]
- glnA (GCD22_03274): type I glutamate--ammonia ligase [K01915; EC 6.3.1.2]
- ntrY (GCD22_00020): sensor histidine kinase [K13598; EC 2.7.13.3]
- ntrX (GCD22_00021): sigma-54-dependent Fis family transcriptional regulator [K13599]
- zraS (GCD22_03161): two-component sensor histidine kinase [K07709; EC 2.7.13.3]
- pilS (GCD22_00256): histidine kinase [K02668; EC 2.7.13.3]
- pilR (GCD22_00257): chemotaxis protein CheY [K02667]
- rpoN (GCD22_00207): RNA polymerase sigma-54 factor [K03092]
- GCD22_02836: prepilin-type N-terminal cleavage/methylation domain-containing protein [K02650]
- fimA (GCD22_02837): prepilin-type N-terminal cleavage/methylation domain-containing protein [K02650]
- GCD22_01671: hypothetical protein [K02650]
- qseE (GCD22_00542): two-component sensor histidine kinase [K07711; EC 2.7.13.3]
- glrK (GCD22_00222): two-component sensor histidine kinase [K07711; EC 2.7.13.3]
- glrR (GCD22_00540): two-component system response regulator GlrR [K07715]
- glrR (GCD22_00224): two-component system response regulator GlrR [K07715]
- hydA (GCD22_01792): hydrogenase [K23548; EC 1.12.99.6]
- unknown (GCD22_01793): cytochrome-c3 hydrogenase [K23549; EC 1.12.99.6]
- hoxA (GCD22_01791): sigma-54-dependent Fis family transcriptional regulator [K19641]
- GCD22_01185: hypothetical protein [K03406]
- cheA (GCD22_01191): chemotaxis protein CheA [K03407; EC 2.7.13.3]
- cheY (GCD22_01193): response regulator [K03413]
- cheB3 (GCD22_01258): chemotaxis protein CheB [K03412; EC 3.1.1.61, 3.5.1.44]
- cheV (GCD22_01186): chemotaxis protein CheV [K03415]
- anfA (GCD22_01223): sigma-54-dependent Fis family transcriptional regulator [K10941]
- atoS (GCD22_01224): histidine kinase [K10942; EC 2.7.13.3]
- zraR (GCD22_01225): sigma-54-dependent Fis family transcriptional regulator [K10943]
- GCD22_00968: cyclic nucleotide-binding protein [K10914]
- cydA (GCD22_03522): cytochrome ubiquinol oxidase subunit I [K00425; EC 7.1.1.7]
- cydA (GCD22_02658): cytochrome D ubiquinol oxidase subunit I [K00425; EC 7.1.1.7]
- cydA (GCD22_03587): cytochrome ubiquinol oxidase subunit I [K00425; EC 7.1.1.7]
- appC (GCD22_01294): cytochrome bd oxidase subunit I [K00425; EC 7.1.1.7]
- cydA (GCD22_01468): cytochrome D ubiquinol oxidase subunit I [K00425; EC 7.1.1.7]
- cydA (GCD22_02067): cytochrome ubiquinol oxidase subunit I [K00425; EC 7.1.1.7]
- cydA (GCD22_02091): cytochrome ubiquinol oxidase subunit I [K00425; EC 7.1.1.7]
- cydA (GCD22_02349): cytochrome ubiquinol oxidase subunit I [K00425; EC 7.1.1.7]
- cydB (GCD22_03523): cytochrome D ubiquinol oxidase subunit II [K00426; EC 7.1.1.7]
- cydB (GCD22_02657): cytochrome D ubiquinol oxidase subunit II [K00426; EC 7.1.1.7]
- cydB (GCD22_03588): cytochrome D ubiquinol oxidase subunit II [K00426; EC 7.1.1.7]
- cydB (GCD22_01469): cytochrome D ubiquinol oxidase subunit II [K00426; EC 7.1.1.7]
- cydB (GCD22_02066): cytochrome D ubiquinol oxidase subunit II [K00426; EC 7.1.1.7]
- cydB (GCD22_02092): cytochrome D ubiquinol oxidase subunit II [K00426; EC 7.1.1.7]
- cydB (GCD22_02350): cytochrome D ubiquinol oxidase subunit II [K00426; EC 7.1.1.7]
- GCD22_02743: hypothetical protein [K12340]
- tolC (GCD22_02763): channel protein TolC [K12340]
- tolC (GCD22_02059): channel protein TolC [K12340]
- tolC (GCD22_03009): transporter [K12340]
- bepC (GCD22_03657): transporter [K12340]
- wza (GCD22_02994): polysaccharide biosynthesis protein [K01991]
- ctrA (GCD22_02382): capsular biosynthesis protein [K01991]
- GCD22_02993: hypothetical protein [K16692; EC 2.7.10.3]
